# RNA biosynthesis > RNA polymerase II-dependent transcription > transcription co-activation > MEDIATOR complex > tail module

Organism: Brassica oleracea
Source: MapMan bin assignment (PLAZA 5.0)

RNA biosynthesis > RNA polymerase II-dependent transcription > transcription co-activation > MEDIATOR complex > tail module > component MED2/MED29/MED32 (1):
BolC8t49124H

RNA biosynthesis > RNA polymerase II-dependent transcription > transcription co-activation > MEDIATOR complex > tail module > component MED3/MED27 (2):
- BolC3t16654H
- BolC5t34536H

RNA biosynthesis > RNA polymerase II-dependent transcription > transcription co-activation > MEDIATOR complex > tail module > component MED5/MED24/MED33 (4):
BolC1t03973H, BolC4t21680H, BolC7t41863H, BolSC55t61227H

RNA biosynthesis > RNA polymerase II-dependent transcription > transcription co-activation > MEDIATOR complex > tail module > component MED14 (1):
- BolC5t34909H

RNA biosynthesis > RNA polymerase II-dependent transcription > transcription co-activation > MEDIATOR complex > tail module > component MED15 (6):
- BolC2t11653H
- BolC5t30133H
- BolC7t44365H
- BolC8t49355H
- BolC8t52024H
- BolC9t53366H

RNA biosynthesis > RNA polymerase II-dependent transcription > transcription co-activation > MEDIATOR complex > tail module > component MED16 (1):
- BolC9t56130H

RNA biosynthesis > RNA polymerase II-dependent transcription > transcription co-activation > MEDIATOR complex > tail module > component MED23 (2):
BolC7t42575H, BolC5t30944H

Identifier: 15.3.4.4.3
Parent bin: RNA biosynthesis > RNA polymerase II-dependent transcription > transcription co-activation > MEDIATOR complex
Child terms with annotated genes: RNA biosynthesis > RNA polymerase II-dependent transcription > transcription co-activation > MEDIATOR complex > tail module > component MED2/MED29/MED32 (1); RNA biosynthesis > RNA polymerase II-dependent transcription > transcription co-activation > MEDIATOR complex > tail module > component MED3/MED27 (2); RNA biosynthesis > RNA polymerase II-dependent transcription > transcription co-activation > MEDIATOR complex > tail module > component MED5/MED24/MED33 (4); RNA biosynthesis > RNA polymerase II-dependent transcription > transcription co-activation > MEDIATOR complex > tail module > component MED14 (1); RNA biosynthesis > RNA polymerase II-dependent transcription > transcription co-activation > MEDIATOR complex > tail module > component MED15 (6); RNA biosynthesis > RNA polymerase II-dependent transcription > transcription co-activation > MEDIATOR complex > tail module > component MED16 (1); RNA biosynthesis > RNA polymerase II-dependent transcription > transcription co-activation > MEDIATOR complex > tail module > component MED23 (2)
